Clusters of the STRING functional association network
Organism: Nitrosopumilus piranensis
Each line gives the genes, then the name.

AJM91404.1, AJM91405.1, bluB, AJM91407.1, ribK, AJM92038.1, AJM92093.1, AJM92094.1, AJM92095.1, AJM92096.1, AJM92097.1, AJM92098.1, AJM92099.1, AJM92100.1, AJM92744.1, AJM92745.1, AJM92746.1, AJM92747.1, AJM92748.1, AJM92749.1, albA-2, AJM92751.1, AJM92752.1, AJM93030.1, AJM93031.1, AJM93032.1, AJM93347.1, AJM93348.1, AJM93349.1, AJM93350.1 -> Mixed, incl. Riboflavin metabolism, and CxxC-x17-CxxC domain
AJM91404.1, AJM91405.1, bluB, AJM91407.1, ribK, AJM92038.1, AJM92744.1, AJM92745.1, AJM92746.1, AJM92747.1, AJM92748.1, AJM92749.1, albA-2, AJM92751.1, AJM92752.1, AJM93347.1, AJM93348.1, AJM93349.1, AJM93350.1 -> Mixed, incl. Riboflavin metabolism, and CxxC-x17-CxxC domain
AJM91404.1, AJM91405.1, bluB, AJM91407.1, ribK, AJM92038.1, AJM92744.1, AJM92745.1, AJM92746.1, AJM92747.1, AJM92748.1, AJM92749.1, albA-2, AJM92752.1 -> Mixed, incl. Riboflavin metabolism, and Response to water
AJM92744.1, AJM92745.1, AJM92746.1, AJM92748.1, AJM92749.1, albA-2 -> Mixed, incl. Alba, and START-like domain superfamily
AJM91404.1, AJM91405.1, bluB, AJM91407.1, ribK, AJM92038.1, AJM92747.1 -> Riboflavin metabolism, and Response to water
AJM92751.1, AJM93347.1, AJM93348.1, AJM93349.1, AJM93350.1 -> CxxC-x17-CxxC domain, and Cytidylyltransferase-like
AJM92093.1, AJM92094.1, AJM92095.1, AJM92096.1, AJM92097.1, AJM92098.1, AJM92099.1, AJM92100.1, AJM93030.1, AJM93031.1, AJM93032.1 -> Mostly uncharacterized, incl. Cyclophilin-like, and NE1680-like superfamily
AJM92095.1, AJM92096.1, AJM92097.1, AJM92098.1, AJM92099.1 -> Mixed, incl. Response to salt stress, and PAC2 family
AJM92893.1, AJM92894.1, AJM92895.1, AJM92896.1, lysS, AJM92898.1, AJM92899.1 -> Mixed, incl. tRNA wobble uridine modification, and Cation/H+ exchanger
AJM92640.1, AJM92641.1, AJM92642.1, AJM92643.1, AJM92644.1, AJM92645.1 -> Uncharacterized
AJM91772.1, AJM91773.1, AJM91774.1, drgA, AJM91977.1, AJM92717.1, AJM92718.1, AJM92719.1, AJM92720.1, AJM92841.1, AJM92842.1, AJM92843.1, AJM92844.1, AJM93162.1, AJM93163.1, AJM93164.1 -> Mixed, incl. Lactate metabolic process, and Zinc finger C2H2-type
AJM91772.1, AJM91773.1, AJM91774.1, drgA, AJM91977.1 -> Mixed, incl. NADH oxidation, and Glyoxalase/fosfomycin resistance/dioxygenase domain
AJM92717.1, AJM92718.1, AJM92719.1, AJM92720.1, AJM93162.1, AJM93163.1, AJM93164.1 -> Mixed, incl. FAD-binding, type PCMH, subdomain 2, and Lysine degradation
AJM91778.1, AJM91779.1, AJM91780.1, AJM91781.1, AJM92381.1, AJM92382.1, AJM92383.1, AJM92384.1, AJM92385.1, AJM92386.1, AJM92387.1, AJM92845.1, AJM92846.1, AJM92847.1, AJM92848.1, AJM92849.1, AJM92850.1 -> Mostly uncharacterized, incl. FAD/NAD(P)-binding domain superfamily, and Methyltransferase domain
AJM92845.1, AJM92846.1, AJM92847.1, AJM92848.1, AJM92849.1, AJM92850.1 -> Mixed, incl. Tryptophan halogenase, and Methyltransferase domain
AJM92383.1, AJM92384.1, AJM92385.1, AJM92386.1, AJM92387.1 -> Mixed, incl. FAD binding domain, and START-like domain superfamily
AJM91330.1, AJM91331.1, AJM93194.1, AJM93195.1, AJM93196.1, AJM93197.1, AJM93198.1, AJM93199.1, AJM93200.1, AJM93201.1, AJM93202.1, AJM93203.1, AJM93204.1, AJM93205.1, AJM93206.1, AJM93207.1, AJM93208.1, AJM93214.1, AJM93215.1, AJM93216.1, AJM93220.1 -> Mostly uncharacterized, incl. KaiC-like domain, and Type II secretion system (T2SS), protein F
AJM93198.1, AJM93199.1, AJM93200.1, AJM93201.1, AJM93202.1, AJM93203.1, AJM93204.1, AJM93205.1, AJM93206.1, AJM93207.1, AJM93208.1, AJM93214.1 -> Mixed, incl. KaiC-like domain, and Type II secretion system (T2SS), protein F
AJM93201.1, AJM93202.1, AJM93203.1, AJM93204.1, AJM93205.1, AJM93206.1, AJM93207.1 -> Mixed, incl. Type II secretion system (T2SS), protein F, and Type II/IV secretion system protein
AJM91330.1, AJM91331.1, AJM93215.1, AJM93216.1, AJM93220.1 -> Mixed, incl. Carbon-oxygen lyase activity, acting on phosphates, and Endopeptidase activity
AJM91509.1, AJM91510.1, AJM91511.1, AJM91512.1, AJM91513.1, AJM91514.1, AJM91515.1, queE, folE, AJM91518.1, AJM91519.1, AJM91522.1, AJM91523.1, AJM91524.1, AJM91525.1, AJM91694.1, AJM91695.1, AJM91697.1, mptE, AJM91699.1, AJM91701.1, AJM92551.1, AJM93329.1 -> Mixed, incl. Folate biosynthesis, and Response to antibiotic
AJM91509.1, AJM91510.1, AJM91511.1, AJM91512.1, AJM91513.1, AJM91514.1, AJM91515.1, queE, folE, AJM91518.1, AJM91519.1, AJM93329.1 -> Mixed, incl. Folate biosynthesis, and Winged helix DNA-binding domain
AJM91511.1, AJM91512.1, AJM91513.1, AJM91514.1, AJM91515.1 -> Mixed, incl. Winged helix DNA-binding domain, and Sequence-specific DNA binding
queE, folE, AJM91518.1, AJM91519.1, AJM93329.1 -> Folate biosynthesis
AJM91694.1, AJM91695.1, AJM91697.1, mptE, AJM91699.1 -> Folate biosynthesis, and NE1680-like superfamily
AJM91491.1, AJM91492.1, AJM91493.1, crcB-2, AJM91495.1, AJM91572.1, AJM91573.1, crcB, AJM91789.1, AJM91790.1, AJM91791.1, AJM91911.1, AJM92224.1, AJM92225.1, AJM92226.1, AJM92765.1 -> Mixed, incl. Fluoride transmembrane transport, and DoxX family
AJM91572.1, AJM91573.1, crcB, AJM91789.1, AJM91790.1, AJM91791.1, AJM91911.1, AJM92224.1, AJM92225.1, AJM92226.1, AJM92765.1 -> Mixed, incl. DoxX family, and Fluoride transmembrane transport
AJM91572.1, AJM91573.1, crcB, AJM92224.1, AJM92225.1, AJM92226.1 -> Mixed, incl. DoxX family, and Putative fluoride ion transporter CrcB
AJM91789.1, AJM91790.1, AJM91791.1, AJM91911.1, AJM92765.1 -> Mixed, incl. DoxX family, and Cobalt ion transport
AJM91491.1, AJM91492.1, AJM91493.1, crcB-2, AJM91495.1 -> Mixed, incl. Putative fluoride ion transporter CrcB, and Protein of unknown function DUF1059
AJM91350.1, AJM91351.1, AJM91379.1, AJM91380.1, AJM91381.1, lolD, AJM91383.1, AJM91384.1, nudF, AJM91498.1, AJM91617.1, zurA, AJM91619.1, AJM91764.1, AJM91765.1, AJM91766.1, AJM91767.1, AJM91768.1, phnC, AJM91770.1, AJM91912.1, AJM91915.1, AJM91944.1, mntA, mntB, AJM91947.1, AJM91948.1, AJM92196.1, AJM92275.1, AJM92276.1, AJM92527.1, AJM92528.1, AJM92529.1, AJM92530.1, AJM92531.1, AJM92532.1, AJM92533.1, AJM92534.1, AJM92535.1, AJM92905.1, ftnB, AJM92907.1, AJM92908.1, AJM92909.1, AJM92910.1, AJM93008.1, AJM93009.1, AJM93010.1, pstB, pstA, pstC, AJM93014.1, AJM93015.1, AJM93016.1, pstS, AJM93018.1, AJM93019.1, AJM93020.1, AJM93021.1, AJM93022.1 -> Mixed, incl. ABC transporters, and Cellular ion homeostasis
AJM91350.1, AJM91351.1, AJM91617.1, zurA, AJM91619.1, AJM91764.1, AJM91765.1, AJM91766.1, AJM91767.1, AJM91768.1, phnC, AJM91770.1, AJM91912.1, AJM91915.1, AJM91944.1, mntA, mntB, AJM91947.1, AJM91948.1, AJM92196.1, AJM92275.1, AJM92276.1, AJM92527.1, AJM92528.1, AJM92529.1, AJM92530.1, AJM92531.1, AJM92532.1, AJM92533.1, AJM92534.1, AJM92535.1, AJM92905.1, ftnB, AJM92907.1, AJM92908.1, AJM92909.1, AJM92910.1, AJM93008.1, AJM93009.1, AJM93010.1, pstB, pstA, pstC, AJM93014.1, AJM93015.1, AJM93016.1, pstS, AJM93018.1, AJM93019.1, AJM93020.1, AJM93021.1, AJM93022.1 -> Mixed, incl. ABC transporters, and Cellular ion homeostasis
AJM91350.1, AJM91351.1, AJM91617.1, zurA, AJM91619.1, AJM91912.1, AJM91944.1, mntA, mntB, AJM91947.1, AJM91948.1, AJM92196.1, AJM92275.1, AJM92276.1, AJM92905.1, ftnB, AJM92907.1, AJM92908.1, AJM92909.1, AJM92910.1, AJM93016.1, AJM93018.1, AJM93019.1, AJM93020.1, AJM93021.1, AJM93022.1 -> Mixed, incl. ABC transporters, and Glycoside transport
AJM91617.1, zurA, AJM91619.1, AJM91912.1, AJM91944.1, mntA, mntB, AJM91947.1, AJM91948.1, AJM92275.1, AJM92276.1, AJM92905.1, ftnB, AJM92907.1, AJM92908.1, AJM92909.1, AJM92910.1 -> Mixed, incl. ABC transporters, and Alkylbase DNA N-glycosylase activity
AJM91617.1, zurA, AJM91619.1, AJM91912.1, mntA, mntB, AJM91947.1, AJM91948.1 -> Adhesin B, and ABC transporter, BtuC-like
AJM92905.1, ftnB, AJM92907.1, AJM92908.1, AJM92909.1 -> Mixed, incl. Alkylbase DNA N-glycosylase activity, and Ferritin-like
AJM91350.1, AJM91351.1, AJM93018.1, AJM93019.1, AJM93020.1 -> Glycoside transport, and ABC-2 family transporter protein
AJM91764.1, AJM91765.1, AJM91766.1, AJM91767.1, AJM91768.1, phnC, AJM91770.1, AJM91915.1, AJM92527.1, AJM92528.1, AJM92529.1, AJM92530.1, AJM92531.1, AJM92532.1, AJM92533.1, AJM92534.1, AJM92535.1, AJM93008.1, AJM93009.1, AJM93010.1, pstB, pstA, pstC, AJM93014.1, AJM93015.1, pstS -> Mixed, incl. ABC transporters, and Cobalt transporter subunit CbtA, putative
AJM91768.1, phnC, AJM91770.1, AJM91915.1, AJM92527.1, AJM92528.1, AJM92529.1, AJM92530.1, AJM92531.1, AJM92532.1, AJM92533.1, AJM92534.1, AJM92535.1 -> Mixed, incl. Organic phosphonate transport, and ABC transporter, phosphonate, periplasmic substrate-binding protein
AJM91768.1, phnC, AJM91770.1, AJM91915.1, AJM92533.1, AJM92534.1, AJM92535.1 -> Organic phosphonate transport, and ABC transporter, phosphonate, periplasmic substrate-binding protein
